2-deoxy-D-ribose 1-phosphate degradation in Cryomyces minteri

Class: Carbohydrate degradation. Proteins placed by automatic annotation (unreviewed entries).

Sub-pathway: D-glyceraldehyde 3-phosphate and acetaldehyde from 2-deoxy-alpha-D-ribose 1-phosphate
Step 2 of 2: deoxyribose-phosphate aldolase (EC 4.1.2.4). Genes: B0A49_00432 (A0A4V5NI99)
  2-deoxy-D-ribose 5-phosphate = D-glyceraldehyde 3-phosphate + acetaldehyde [RHEA:12821]
